D-glucarate degradation in Kitasatospora gansuensis

Class: Carbohydrate acid metabolism. Proteins placed by automatic annotation (unreviewed entries).

Sub-pathway: 2,5-dioxopentanoate from D-glucarate
Step 2 of 2: 5-dehydro-4-deoxyglucarate dehydratase (EC 4.2.1.41). Genes: F4556_005971 (A0A7W7SH90), F4556_006083 (A0A7W7WKT9)
  5-dehydro-4-deoxy-D-glucarate + H(+) = 2,5-dioxopentanoate + CO2 + H2O [RHEA:24608]
